Trehalose biosynthesis in Nocardiopsis algeriensis

Class: Glycan biosynthesis. Proteins placed by automatic annotation (unreviewed entries).

Member: trehalose-phosphatase (EC 3.1.3.12). Genes: FHS13_000148 (A0A841IJC7)
  alpha,alpha-trehalose 6-phosphate + H2O = alpha,alpha-trehalose + phosphate [RHEA:23420]
Other members. Genes: FHS13_001809 (A0A841IUL7)
